Pathway: Chlorocyclohexane and chlorobenzene degradation - Cupriavidus sp. USMAHM13
KEGG pathway ccup00361
Organism: Cupriavidus sp. USMAHM13 (Prokaryotes > Bacteria > Betaproteobacteria > Cupriavidus)
The steps and any description are KEGG's general ones. This genome's genes are matched to them by orthology.
Class: Metabolism > Xenobiotics biodegradation and metabolism

Benzene degradation, benzene => catechol (module M00548, complete in this genome)
1) Benzene => Phenol. Benzene + Oxygen + NADH + H+ <=> Phenol + NAD+ + H2O (R10042, EC 1.14.13.244). Catalysed by phenol/toluene 2-monooxygenase (NADH) P3/A3: BKK81_27060; phenol/toluene 2-monooxygenase (NADH) P1/A1: BKK81_27050; phenol/toluene 2-monooxygenase (NADH) P2/A2: BKK81_27055; phenol/toluene 2-monooxygenase (NADH) P4/A4: BKK81_27065; phenol/toluene 2-monooxygenase (NADH) P5/A5: BKK81_27070; phenol/toluene 2-monooxygenase (NADH) P0/A0: BKK81_27045.
2) Phenol => Catechol. Phenol + Oxygen + NADH + H+ <=> Catechol + NAD+ + H2O (R10043, EC 1.14.13.244). Catalysed by phenol/toluene 2-monooxygenase (NADH) P3/A3: BKK81_27060; phenol/toluene 2-monooxygenase (NADH) P1/A1: BKK81_27050; phenol/toluene 2-monooxygenase (NADH) P2/A2: BKK81_27055; phenol/toluene 2-monooxygenase (NADH) P4/A4: BKK81_27065; phenol/toluene 2-monooxygenase (NADH) P5/A5: BKK81_27070; phenol/toluene 2-monooxygenase (NADH) P0/A0: BKK81_27045.

Further reactions
  Chloranil => Tetrachlorohydroquinone. Tetrachlorohydroquinone + NAD+ <=> Chloranil + NADH + H+ (R11585, EC 1.1.1.404). Catalysed by tetrachlorobenzoquinone reductase: BKK81_20595, BKK81_29830.
  2-Chloromaleylacetate => 2-Maleylacetate. 2-Chloromaleylacetate + NADH <=> 2-Maleylacetate + NAD+ + Cl- (R05355, EC 1.3.1.32). Catalysed by maleylacetate reductase: BKK81_27530.
  1,3,4,6-Tetrachloro-1,4-cyclohexadiene => 2,4,5-Trichloro-2,5-cyclohexadiene-1-ol. 1,3,4,6-Tetrachloro-1,4-cyclohexadiene + H2O <=> 2,4,5-Trichloro-2,5-cyclohexadiene-1-ol + Hydrochloric acid (R05369, EC 3.8.1.5). Catalysed by haloalkane dehalogenase: BKK81_07705.
  2,4,5-Trichloro-2,5-cyclohexadiene-1-ol => 2,5-Dichloro-2,5-cyclohexadiene-1,4-diol. 2,4,5-Trichloro-2,5-cyclohexadiene-1-ol + H2O <=> 2,5-Dichloro-2,5-cyclohexadiene-1,4-diol + Hydrochloric acid (R05370, EC 3.8.1.5). Catalysed by haloalkane dehalogenase: BKK81_07705.
  Benzene-1,2,4-triol => 2-Maleylacetate. Benzene-1,2,4-triol + Oxygen <=> 2-Maleylacetate (R03891, EC 1.13.11.37). Catalysed by hydroxyquinol 1,2-dioxygenase: BKK81_27535, BKK81_23295.
  2,5-Dichloro-carboxymethylenebut-2-en-4-olide => 2,5-Dichloro-4-oxohex-2-enedioate. 2,5-Dichloro-carboxymethylenebut-2-en-4-olide + H2O <=> 2,5-Dichloro-4-oxohex-2-enedioate (R06835, EC 3.1.1.45). Catalysed by carboxymethylenebutenolidase: BKK81_00485, BKK81_20975, BKK81_15375, BKK81_05250.
  2,5-Dichloro-4-oxohex-2-enedioate => 2-Chloro-3-oxoadipate. 2,5-Dichloro-4-oxohex-2-enedioate + 2 NADH + 2 H+ <=> 2-Chloro-3-oxoadipate + Hydrochloric acid + 2 NAD+ (R06848, EC 1.3.1.32). Catalysed by maleylacetate reductase: BKK81_27530.
  Chloroacetic acid => Glycolate. Chloroacetic acid + H2O <=> Glycolate + Hydrochloric acid (R05287, EC 3.8.1.2, 3.8.1.3). Catalysed by 2-haloacid dehalogenase: BKK81_31590, BKK81_13160, BKK81_31700; haloacetate dehalogenase: BKK81_03345, BKK81_03800.
  cis-2-Chloro-4-carboxymethylenebut-2-en-1,4-olide => 2-Chloromaleylacetate. cis-2-Chloro-4-carboxymethylenebut-2-en-1,4-olide + H2O <=> 2-Chloromaleylacetate (R05511, EC 3.1.1.45). Catalysed by carboxymethylenebutenolidase: BKK81_00485, BKK81_20975, BKK81_15375, BKK81_05250.
  trans-4-Carboxymethylenebut-2-en-4-olide => 2-Maleylacetate. trans-4-Carboxymethylenebut-2-en-4-olide + H2O <=> 2-Maleylacetate (R06838, EC 3.1.1.45). Catalysed by carboxymethylenebutenolidase: BKK81_00485, BKK81_20975, BKK81_15375, BKK81_05250.
  4-Chlorocatechol => 3-Chloro-cis,cis-muconate. 4-Chlorocatechol + Oxygen <=> 3-Chloro-cis,cis-muconate (R04258, EC 1.13.11.1). Catalysed by catechol 1,2-dioxygenase: BKK81_23200, BKK81_02115.
  cis-4-Carboxymethylenebut-2-en-4-olide => 2-Maleylacetate. cis-4-Carboxymethylenebut-2-en-4-olide + H2O <=> 2-Maleylacetate (R03893, EC 3.1.1.45). Catalysed by carboxymethylenebutenolidase: BKK81_00485, BKK81_20975, BKK81_15375, BKK81_05250.
  3-Chloro-cis,cis-muconate => Protoanemonin. 3-Chloro-cis,cis-muconate <=> Protoanemonin + Hydrochloric acid + CO2 (R05390, EC 5.5.1.1). Catalysed by muconate cycloisomerase: BKK81_28965, BKK81_23195.
  Protoanemonin => cis-Acetylacrylate. Protoanemonin + H2O <=> cis-Acetylacrylate (R05510, EC 3.1.1.45). Catalysed by carboxymethylenebutenolidase: BKK81_00485, BKK81_20975, BKK81_15375, BKK81_05250.
  4-Chlorocatechol => 5-Chloro-2-hydroxymuconic semialdehyde. 4-Chlorocatechol + Oxygen <=> 5-Chloro-2-hydroxymuconic semialdehyde (R05406, EC 1.13.11.2). Catalysed by catechol 2,3-dioxygenase: BKK81_27080.
  beta-1,2,3,4,5,6-Hexachlorocyclohexane => beta-2,3,4,5,6-Pentachlorocyclohexanol. beta-1,2,3,4,5,6-Hexachlorocyclohexane + H2O <=> beta-2,3,4,5,6-Pentachlorocyclohexanol + Hydrochloric acid (R07669, EC 3.8.1.5). Catalysed by haloalkane dehalogenase: BKK81_07705.
  beta-2,3,4,5,6-Pentachlorocyclohexanol => beta-2,3,5,6-Tetrachloro-1,4-cyclohexanediol. beta-2,3,4,5,6-Pentachlorocyclohexanol + H2O <=> beta-2,3,5,6-Tetrachloro-1,4-cyclohexanediol + Hydrochloric acid (R07670, EC 3.8.1.5). Catalysed by haloalkane dehalogenase: BKK81_07705.
  Tetrachlorocatechol => Tetrachloro-cis,cis-muconate. Tetrachlorocatechol + Oxygen <=> Tetrachloro-cis,cis-muconate (R09134, EC 1.13.11.1). Catalysed by catechol 1,2-dioxygenase: BKK81_23200, BKK81_02115.
  2,3,5-Trichlorodienelactone => 2,3,5-Trichloromaleylacetate. 2,3,5-Trichlorodienelactone + H2O <=> 2,3,5-Trichloromaleylacetate (R09136, EC 3.1.1.45). Catalysed by carboxymethylenebutenolidase: BKK81_00485, BKK81_20975, BKK81_15375, BKK81_05250.
  2,3,5-Trichloromaleylacetate => 2,4-Dichloro-3-oxoadipate. 2,3,5-Trichloromaleylacetate + 2 NADH + 2 H+ <=> 2,4-Dichloro-3-oxoadipate + 2 NAD+ + Hydrochloric acid (R09137, EC 1.3.1.32). Catalysed by maleylacetate reductase: BKK81_27530.
  2,3,5-Trichloromaleylacetate => 2,4-Dichloro-3-oxoadipate. 2,3,5-Trichloromaleylacetate + 2 NADPH + 2 H+ <=> 2,4-Dichloro-3-oxoadipate + 2 NADP+ + Hydrochloric acid (R09138, EC 1.3.1.32). Catalysed by maleylacetate reductase: BKK81_27530.

Modules complete in this genome
  Benzene degradation, benzene => catechol (M00548)
